Zkscan4
Organism: Rattus norvegicus (translated from human by orthology)
Evidence: text mining, prediction, high-throughput screens or automatic expansion of pathway diagrams; not curated as such by hand
Identifier: D3ZCK0

Text-mined or predicted regulation:
1. Transcription factors without a cited paper, each regulates transcription of Zkscan4: A0A8I5ZMQ8, Ets1, Gata3, Hnf4a, Spi1 [PAZAR, DoRothEA confidence D]; A6JL60, Sp2 [ENCODE-proximal]